One subsystem of EMBL GEMs Thalassomonas actiniarum A5K 106, a genome-scale metabolic model of Thalassomonas actiniarum A5K 106: 19 reactions and 14 genes.
The model file names no subsystems; reactions are grouped by the subsystem or pathway that their identifiers have in BiGG, VMH, KEGG or MetaCyc, so a group may be only a fragment of its pathway.

1. 3-deoxy -D-manno-octulosonic -acid 8-phosphate synthase, EC 2.5.1.55
   D-Arabinose 5-phosphate + H2O + Phosphoenolpyruvate → 3-Deoxy-D-manno-octulosonate 8-phosphate + Phosphate  (cytosol)
   Genes: WP_044830968.1

2. 3-deoxy-manno-octulosonate-8-phosphatase, EC 3.1.3.45
   H2O + 3-Deoxy-D-manno-octulosonate 8-phosphate → 3-Deoxy-D-manno-2-octulosonate + Phosphate  (cytosol)
   Genes: WP_044830452.1

3. 3-deoxy-manno-octulosonate cytidylyltransferase, EC 2.7.7.38
   CTP + 3-Deoxy-D-manno-2-octulosonate → CMP-3-deoxy-D-manno-octulosonate + Diphosphate  (cytosol)
   Genes: WP_044830809.1

4. 3-deoxy-D-manno-octulosonic acid transferase, EC 2.4.99.12
   CMP-3-deoxy-D-manno-octulosonate + 2,3,2'3'-Tetrakis(beta-hydroxymyristoyl)-D-glucosaminyl-1,6-beta-D-glucosamine 1,4'-bisphosphate → CMP + H+ + KDO-lipid IV(A)  (cytosol)
   Genes: WP_053043247.1

5. 3-deoxy-D-manno-octulosonic acid transferase, EC 2.4.99.13
   CMP-3-deoxy-D-manno-octulosonate + KDO-lipid IV(A) → CMP + H+ + KDO(2)-lipid IV(A)  (cytosol)
   Genes: WP_053043247.1

6. Endotoxin Synthesis (lauroyl transferase), EC 2.3.1.241
   Dodecanoyl-ACP (n-C12:0ACP) + KDO(2)-lipid IV(A) → Acyl carrier protein + KDO(2)-lipid IV(A) with laurate  (cytosol)
   Genes: WP_044832285.1

7. UDP-N-acetylglucosamine acyltransferase, EC 2.3.1.129
   (R)-3-Hydroxytetradecanoyl-[acyl-carrier protein] + UDP-N-acetyl-D-glucosamine ⇌ Acyl carrier protein + UDP-3-O-(3-hydroxytetradecanoyl)-N-acetylglucosamine  (cytosol)
   Genes: WP_044833340.1 or (WP_044831639.1 and WP_044833340.1)

8. UDP-3-O-acetylglucosamine deacetylase, EC 3.5.1.108
   H2O + UDP-3-O-(3-hydroxytetradecanoyl)-N-acetylglucosamine → Acetate + UDP-3-O-(3-hydroxytetradecanoyl)-D-glucosamine  (cytosol)
   Genes: WP_044835930.1

9. UDP-3-O-(3-hydroxymyristoyl)glucosamine acyltransferase, EC 2.3.1.191
   (R)-3-Hydroxytetradecanoyl-[acyl-carrier protein] + UDP-3-O-(3-hydroxytetradecanoyl)-D-glucosamine → Acyl carrier protein + H+ + UDP-2,3-bis(3-hydroxytetradecanoyl)glucosamine  (cytosol)
   Genes: WP_044833341.1

10. Lipid A disaccaride synthase, EC 2.4.1.182
   2,3-Bis(3-hydroxytetradecanoyl)-beta-D-glucosaminyl 1-phosphate + UDP-2,3-bis(3-hydroxytetradecanoyl)glucosamine → H+ + Lipid A Disaccharide + UDP  (cytosol)
   Genes: WP_044833339.1

11. Tetraacyldisaccharide 4'kinase, EC 2.7.1.130
   ATP + Lipid A Disaccharide → ADP + H+ + 2,3,2'3'-Tetrakis(beta-hydroxymyristoyl)-D-glucosaminyl-1,6-beta-D-glucosamine 1,4'-bisphosphate  (cytosol)
   Genes: WP_044830807.1

12. UDP-sugar hydrolase, EC 3.6.1.54
   H2O + UDP-2,3-bis(3-hydroxytetradecanoyl)glucosamine → 2 H+ + 2,3-Bis(3-hydroxytetradecanoyl)-beta-D-glucosaminyl 1-phosphate + UMP  (cytosol)
   Genes: WP_044832482.1

13. Endotoxin Synthesis (myristoyl transferase), EC 2.3.1.243
   KDO(2)-lipid IV(A) with laurate + Myristoyl-ACP (n-C14:0ACP) → Acyl carrier protein + KDO(2)-lipid (A)  (cytosol)

14. Lipid A transport via ABC system (periplasm)
   ATP [cytosol] + H2O [cytosol] + KDO(2)-lipid (A) [cytosol] → ADP [cytosol] + H+ [cytosol] + Phosphate [cytosol] + KDO(2)-lipid (A) [periplasm]
   Genes: WP_044830806.1 or WP_044831134.1

15. Lipid A transport via vector (periplasm to extracellular)
   KDO(2)-lipid (A) [periplasm] → KDO(2)-lipid (A) [extracellular space]

16. Endotoxin Synthesis (palmitoleoyl ACP)
   Cis-hexadec-9-enoyl-[acyl-carrier protein] (n-C16:1) + KDO(2)-lipid IV(A) → Acyl carrier protein + KDO(2)-lipid IV(A) with palmitoleoyl  (cytosol)
   Genes: WP_044832285.1

17. Endotoxin Synthesis (myristoyl transferase)
   KDO(2)-lipid IV(A) with palmitoleoyl + Myristoyl-ACP (n-C14:0ACP) → Acyl carrier protein + Cold adapted KDO(2)-lipid (A)  (cytosol)

18. Lipid (cold) A transport via ABC system (periplasm)
   ATP [cytosol] + H2O [cytosol] + Cold adapted KDO(2)-lipid (A) [cytosol] → ADP [cytosol] + H+ [cytosol] + Phosphate [cytosol] + Cold adapted KDO(2)-lipid (A) [periplasm]
   Genes: WP_044830806.1

19. Cold lipid A transport via vector (periplasm to extracellular)
   Cold adapted KDO(2)-lipid (A) [periplasm] → Cold adapted KDO(2)-lipid (A) [extracellular space]

Genes: WP_044832285.1, WP_044830809.1, WP_044830452.1, WP_044830968.1, WP_044830806.1, WP_044831134.1, WP_044833339.1, WP_053043247.1, WP_044830807.1, WP_044833341.1, WP_044833340.1, WP_044831639.1, WP_044835930.1, WP_044832482.1

Subsystem: Lipopolysaccharide Biosynthesis / Recycling